Organism: Lactobacillus acidophilus NCFM, genome GCF_000011985.1 (Bacilli); 8 of 12 orthologous groups of one pathway present.

- MetL1, Aspartate kinase (COG0527; EC 2.7.2.4): LBA_RS04345 (WP_003546873.1, 451 aa), LBA_RS06055 (WP_003547730.1, 453 aa)
- Asd, Aspartate-semialdehyde dehydrogenase (COG0136; EC 1.2.1.11): LBA_RS04380 (WP_011254270.1, 352 aa)
- DapA, 4-hydroxy-tetrahydrodipicolinate synthase (COG0329; EC 4.3.3.7): LBA_RS04365 (WP_003546883.1, 311 aa)
- DapB, 4-hydroxy-tetrahydrodipicolinate reductase (COG0289; EC 1.17.1.8): LBA_RS04370 (WP_003546885.1, 259 aa)
- DapD, Tetrahydrodipicolinate N-succinyltransferase (COG2171; EC 2.3.1.117): LBA_RS04355 (WP_003546878.1, 236 aa)
- AbgB, N-acetyldiaminopimelate deacetylase (COG1473; EC 3.5.1.47): LBA_RS04360 (WP_003546881.1, 383 aa)
- DapF, Diaminopimelate epimerase (COG0253; EC 5.1.1.7): LBA_RS04340 (WP_003546870.1, 334 aa)
- LysA, Diaminopimelate decarboxylase (COG0019; EC 4.1.1.20): LBA_RS04350 (WP_011254268.1, 435 aa)
Not found in this genome: ARO8 (COG1167), LysX (COG0189), Lys2b (COG3320), Saccharopine reductase (COG1748)

Pathway or system: Lysine biosynthesis.
